# Naphthalene degradation - Tardibacter chloracetimidivorans
KEGG pathway sphj00626
Organism: Tardibacter chloracetimidivorans (Prokaryotes > Bacteria > Alphaproteobacteria > Tardibacter)
Genes are placed on KEGG's reference pathway by orthology. The organism may not use every step.
Class: Metabolism > Xenobiotics biodegradation and metabolism

Reactions:
* trans-o-Hydroxybenzylidenepyruvate => Salicylaldehyde. Salicylaldehyde + Pyruvate <=> trans-o-Hydroxybenzylidenepyruvate + H2O (R05136, EC 4.1.2.45). Catalysed by trans-o-hydroxybenzylidenepyruvate hydratase-aldolase: BSL82_13970.
* 1-Hydroxymethylnaphthalene => 1-Naphthaldehyde. 1-Hydroxymethylnaphthalene + NAD+ <=> 1-Naphthaldehyde + NADH + H+ (R06917, EC 1.1.1.1). Catalysed by S-(hydroxymethyl)glutathione dehydrogenase / alcohol dehydrogenase: BSL82_08620, BSL82_14130; alcohol dehydrogenase, propanol-preferring: BSL82_19220, BSL82_02825.
* (2-Naphthyl)methanol => 2-Naphthaldehyde. (2-Naphthyl)methanol + NAD+ <=> 2-Naphthaldehyde + NADH + H+ (R06927, EC 1.1.1.1). Catalysed by S-(hydroxymethyl)glutathione dehydrogenase / alcohol dehydrogenase: BSL82_08620, BSL82_14130; alcohol dehydrogenase, propanol-preferring: BSL82_19220, BSL82_02825.
